Streptomycin biosynthesis in Mycobacterium sp. JS623
Subsystem of KBase model GCF_000328565.1, a genome-scale metabolic model of Mycobacterium sp. JS623. It holds 6 reactions and 9 genes.
The model file names no subsystems; reactions are grouped by the subsystem or pathway that their identifiers have in BiGG, VMH, KEGG or MetaCyc, so a group may be only a fragment of its pathway.

reaction | equation | compartment | EC | gene rule | PMID
rxn01675_c0: dTTP:alpha-D-glucose-1-phosphate thymidylyltransferase | Glucose-1-phosphate + TTP ⇌ PPi + dTDPglucose | cytosol | 2.7.7.24 | MYCSM_RS01705 and MYCSM_RS01615 | -
rxn01997_c0: dTDPglucose 4,6-hydro-lyase | dTDPglucose → H2O + dTDP-4-oxo-6-deoxy-D-glucose | cytosol | 4.2.1.46 | MYCSM_RS06420 and MYCSM_RS05155 | -
rxn02000_c0: dTDP-4-dehydro-6-deoxy-D-glucose 3,5-epimerase | dTDP-4-oxo-6-deoxy-D-glucose ⇌ dTDP-4-oxo-L-rhamnose | cytosol | 5.1.3.13 | MYCSM_RS05150 | -
rxn02003_c0: dTDP-6-deoxy-L-mannose:NADP+ 4-oxidoreductase | NADP + dTDP-rhamnose ⇌ NADPH + H+ + dTDP-4-oxo-L-rhamnose | cytosol | 1.1.1.133 | MYCSM_RS06580 | -
rxn00883_c0: 1D-myo-Inositol 3-phosphate phosphohydrolase | H2O + Inositol 3-phosphate → Phosphate + L-Inositol | cytosol | 3.1.3.25 | MYCSM_RS12470 | -
rxn00879_c0: myo-Inositol:NAD+ 2-oxidoreductase | NAD + L-Inositol ⇌ NADH + H+ + 2-Inosose | cytosol | 1.1.1.18 | MYCSM_RS18460 and MYCSM_RS20470 | -